Methylglyoxal degradation in Rodentibacter ratti

Class: Secondary metabolite metabolism. Proteins placed by automatic annotation (unreviewed entries).

Sub-pathway: (R)-lactate from methylglyoxal
Step 1 of 2: lactoylglutathione lyase (EC 4.4.1.5). Genes: BKG92_06345 (A0A1V3KXX0)
  (R)-S-lactoylglutathione = methylglyoxal + glutathione [RHEA:19069]
Step 2 of 2: hydroxyacylglutathione hydrolase (EC 3.1.2.6). Genes: gloB (BKG92_08230, A0A1V3KVR2)
  an S-(2-hydroxyacyl)glutathione + H2O = a 2-hydroxy carboxylate + glutathione + H(+) [RHEA:21864]
